L-isoleucine biosynthesis in Brevibacillus nitrificans

Class: Amino-acid biosynthesis. Proteins placed by automatic annotation (unreviewed entries).

Sub-pathway: 2-oxobutanoate from L-threonine
Step 1 of 1: threonine ammonia-lyase (EC 4.3.1.19). Genes: ilvA (EDM59_18340, A0A3M8D5V3)
  L-threonine = 2-oxobutanoate + NH4(+) [RHEA:22108]

Sub-pathway: 2-oxobutanoate from pyruvate
Step 1 of 3: (R)-citramalate synthase (EC 2.3.3.21). Genes: EDM59_24060 (A0A3M8CXQ5)
  pyruvate + acetyl-CoA + H2O = (3R)-citramalate + CoA + H(+) [RHEA:19045]

Sub-pathway: L-isoleucine from 2-oxobutanoate
Step 1 of 4: acetolactate synthase (EC 2.2.1.6). Genes: ilvB (EDM59_16720, A0A3M8D874), ilvN (EDM59_16725, A0A3M8D908)
  2 pyruvate + H(+) = (2S)-2-acetolactate + CO2 [RHEA:25249]
Step 2 of 4: ketol-acid reductoisomerase (NADP(+)) (EC 1.1.1.86); ketol-acid reductoisomerase [NAD(P)(+)] (EC 1.1.1.383). Genes: ilvC (EDM59_16730, A0A3M8D7R6)
  (2R)-2,3-dihydroxy-3-methylbutanoate + NADP(+) = (2S)-2-acetolactate + NADPH + H(+) [RHEA:22068]
  (2R,3R)-2,3-dihydroxy-3-methylpentanoate + NADP(+) = (S)-2-ethyl-2-hydroxy-3-oxobutanoate + NADPH + H(+) [RHEA:13493]
Step 3 of 4: dihydroxy-acid dehydratase (EC 4.2.1.9). Genes: ilvD (EDM59_24830, A0A3M8CXJ2)
  (2R)-2,3-dihydroxy-3-methylbutanoate = 3-methyl-2-oxobutanoate + H2O [RHEA:24809]
  (2R,3R)-2,3-dihydroxy-3-methylpentanoate = (S)-3-methyl-2-oxopentanoate + H2O [RHEA:27694]
Step 4 of 4: branched-chain-amino-acid transaminase (EC 2.6.1.42). Genes: EDM59_16470 (A0A3M8D8V4)
  L-leucine + 2-oxoglutarate = 4-methyl-2-oxopentanoate + L-glutamate [RHEA:18321]
  L-valine + 2-oxoglutarate = 3-methyl-2-oxobutanoate + L-glutamate [RHEA:24813]
  L-isoleucine + 2-oxoglutarate = (S)-3-methyl-2-oxopentanoate + L-glutamate [RHEA:24801]
Step 4 of 4: branched-chain-amino-acid transaminase (EC 2.6.1.42). Genes: ilvE (EDM59_06085, A0A3M8DMK5)
  L-isoleucine + 2-oxoglutarate = (S)-3-methyl-2-oxopentanoate + L-glutamate [RHEA:24801]
  L-valine + 2-oxoglutarate = 3-methyl-2-oxobutanoate + L-glutamate [RHEA:24813]
  L-leucine + 2-oxoglutarate = 4-methyl-2-oxopentanoate + L-glutamate [RHEA:18321]
